MapMan bin: Protein homeostasis > ubiquitin-proteasome system > 26S proteasome > 19S regulatory particle > ATPase components > regulatory component RPT6
Species: Coffea canephora
Database: MapMan bin assignment (PLAZA 5.0)
Identifier: 19.2.5.2.1.6
Parent bin: Protein homeostasis > ubiquitin-proteasome system > 26S proteasome > 19S regulatory particle > ATPase components

Genes assigned to this bin (2):
- Cc06_g09040
- Cc04_g03870
